MapMan bin: Amino acid metabolism > biosynthesis > aspartate family > aspartate-derived amino acids > methionine > L-homocysteine S-methyltransferase activities
Species: Medicago truncatula
Database: MapMan bin assignment (PLAZA 5.0)
Identifier: 4.1.2.2.6.2
Parent bin: Amino acid metabolism > biosynthesis > aspartate family > aspartate-derived amino acids > methionine
Child terms with annotated genes: Amino acid metabolism > biosynthesis > aspartate family > aspartate-derived amino acids > methionine > L-homocysteine S-methyltransferase activities > methyl-tetrahydrofolate-dependent methionine synthase (3)

Amino acid metabolism > biosynthesis > aspartate family > aspartate-derived amino acids > methionine > L-homocysteine S-methyltransferase activities > methyl-tetrahydrofolate-dependent methionine synthase (3):
Medtr6g027920 Medtr3g079640 Medtr7g086300
